Organism: Glycine max
Source: MapMan bin assignment (MapMan store resource 533)

Genes assigned to this bin (2):
- LOC100788250 (bifunctional TH2 protein, mitochondrial)
- LOC100813450 (bifunctional TH2 protein, mitochondrial)

MapMan bin: Coenzyme metabolism > thiamine pyrophosphate biosynthesis > thiamine monophosphate phosphatase (Th2)
Identifier: 7.2.4
Parent bin: Coenzyme metabolism > thiamine pyrophosphate biosynthesis
